Organism: Prasinoderma coloniale
Source: MapMan bin assignment (PLAZA 5.0)

Protease (2):
PRCOL_00000359, PRCOL_00006212

Peptidase (1):
PRCOL_00000114

MapMan bin: Protein homeostasis > ubiquitin-proteasome system > ubiquitin-fold protein deconjugation > SUMO deconjugation
Identifier: 19.2.3.2
Parent bin: Protein homeostasis > ubiquitin-proteasome system > ubiquitin-fold protein deconjugation
Child terms with annotated genes: Protein homeostasis > ubiquitin-proteasome system > ubiquitin-fold protein deconjugation > SUMO deconjugation > protease (ELS) (2); Protein homeostasis > ubiquitin-proteasome system > ubiquitin-fold protein deconjugation > SUMO deconjugation > peptidase (DeSI) (1)
